Cobalamin transport and metabolism - Thermohahella caldifontis
KEGG pathway tcd04980
Organism: Thermohahella caldifontis (Prokaryotes > Bacteria > other Gammaproteobacteria > Thermohahella)
Projected from a reference pathway through KEGG orthologs, so not all of it need apply to this organism.
Only part of this genome's gene assignments is listed here.
Class: Organismal Systems > Digestive system

Genes:
metH (AAIA72_02825): 5-methyltetrahydrofolate--homocysteine methyltransferase [K00548; EC 2.1.1.13]
